293424.4 (emmamglass/bacterialvaginosis_interactions): Fatty Acid Degradation
Organism: uncultured Gardnerella sp.
3 reactions and 4 genes.
The model file names no subsystems; reactions are grouped by the subsystem or pathway that their identifiers have in BiGG, VMH, KEGG or MetaCyc, so a group may be only a fragment of its pathway.
The model names genes by KEGG entries, such as gvh:HMPREF9231_0240. These are probably homologs, not this organism's own genes.

1. primary_alcohol:NAD+ oxidoreductase (rxn05871_c), EC 1.1.1.1, 1.1.1.71
   1-Alcohol + NAD ⇌ RCHO + NADH + H+  (cytosol)
   Genes: gvh:HMPREF9231_0240 or gvg:HMPREF0421_20841

2. Aldehyde:NAD+ oxidoreductase (rxn15053_c), EC 1.2.1.3, 1.2.1.5
   H2O + NAD + RCHO ⇌ Fatty acid + NADH + 2 H+  (cytosol)
   Genes: cbac:JI75_06690

3. Acetyl-Coa C-Acyltransferase, Putative / 3-Ketoacyl-Coa Thiolase, Putative (rxn31210_c), EC 2.3.1.9
   2 Acetyl-CoA ⇌ Acetoacetyl-CoA + CoA  (cytosol)
   Genes: gva:HMPREF0424_0362

Genes: gvh:HMPREF9231_0240, gvg:HMPREF0421_20841, gva:HMPREF0424_0362, cbac:JI75_06690